Organism: Drosophila grimshawi. Proteins placed by automatic annotation (unreviewed entries).

Member: heparosan-N-sulfate-glucuronate 5-epimerase (EC 5.1.3.17). Genes: Dgri\GH20150 (Dgri_GH20150, B4J6I7)
  [heparosan-N-sulfate](n) = [heparan-N-sulfate](n) [RHEA:20197]
Other members. Genes: Dgri\GH15162 (Dgri_GH15162, B4IXX1)

Pathway: heparin biosynthesis (glycan metabolism) in Drosophila grimshawi.
